7962 (GEMsforTrophicLevels): Transport reactions (part 20 of 24)
Organism: Cyprinus carpio
3913 reactions and 1297 genes.

reaction | equation | compartment | EC | gene rule | PMID
ACTYRtc: Transport of N-Acetyl-Tyrosine into Cytosol | N-Acetyl-Tyrosine [mitochondria] → N-Acetyl-Tyrosine [cytosol] | several | - | - | 7705801, 2507878, 11005799
ACTYRte: Secretion of N-Acetyl-Tyrosine | N-Acetyl-Tyrosine [cytosol] → N-Acetyl-Tyrosine [extracellular] | several | - | - | 7705801, 2507878, 11005799
SUCACETOte: Transport of Succinylacetone | Succinylacetone [cytosol] → Succinylacetone [extracellular] | several | - | - | -
NACVANALAtm: Transport of Acetyl-Vanilalanine | N-Acetylvanilalanine [mitochondria] → N-Acetylvanilalanine [cytosol] | several | - | - | -
NACVANALAte: Secretion of Acetyl-Vanilalanine | N-Acetylvanilalanine [cytosol] → N-Acetylvanilalanine [extracellular] | several | - | - | -
VANILLACte: Secretion of Vanil-Lactate | Vanil-Lactate [cytosol] → Vanil-Lactate [extracellular] | several | - | - | -
2H3MVte: Transport of 2-Hydroxy-3-Methyl-Valerate | 2-Hydroxy-3-Methyl-Valerate [cytosol] ⇌ 2-Hydroxy-3-Methyl-Valerate [extracellular] | several | - | - | -
2HIVte: Transport of 2-Hydroxy-Isovalerate | 2-Hydroxy-Isovalerate [cytosol] ⇌ 2-Hydroxy-Isovalerate [extracellular] | several | - | - | -
2M3HBUtm: Transport of 2-Methyl-3-Hydroxy-Butyrate, Mitochondrial | 2-Methyl-3-Hydroxy-Butyrate [mitochondria] → 2-Methyl-3-Hydroxy-Butyrate [cytosol] | several | - | - | -
2M3HBUte: Transport of 2-Methyl-3-Hydroxy-Butyrate, Extracellular | 2-Methyl-3-Hydroxy-Butyrate [cytosol] → 2-Methyl-3-Hydroxy-Butyrate [extracellular] | several | - | - | -
2M3OVACtm: Transport of 2-Methyl-3-Oxo-Valerate, Mitochondrial | 2-Methyl-3-Oxo-Valerate [mitochondria] → 2-Methyl-3-Oxo-Valerate [cytosol] | several | - | - | -
2M3HVACte: Transport of 2-Methyl-3-Hydroxy-Valerate | 2-Methyl-3-Hydroxy-Valerate [cytosol] → 2-Methyl-3-Hydroxy-Valerate [extracellular] | several | - | - | -
3H3MGLTte: Transport of 3-Hydroxy-3-Methyl-Glutarate | 3-Hydroxy-3-Methyl-Glutarate [cytosol] → 3-Hydroxy-3-Methyl-Glutarate [extracellular] | several | - | - | -
3MGLUTACtm: Transport of 3-Methyl-Glutaconate, Mitochondrial | 3-Methyl-Glutaconate [mitochondria] → 3-Methyl-Glutaconate [cytosol] | several | - | - | -
3MGLUTACte: Transport of 3-Methyl-Glutaconate, Extracellular | 3-Methyl-Glutaconate [cytosol] → 3-Methyl-Glutaconate [extracellular] | several | - | - | -
3MGLUTRte: Transport of 3-Methyl-Glutarate | 3-Methyl-Glutarate [cytosol] → 3-Methyl-Glutarate [extracellular] | several | - | - | -
PPIOGLYtm: Transport of Propionyl-Glycine, Mitochondrial | Propionyl-Glycine [mitochondria] → Propionyl-Glycine [cytosol] | several | - | - | -
PPIOGLYte: Transport of Propionyl-Glycine, Extracellular | Propionyl-Glycine [cytosol] → Propionyl-Glycine [extracellular] | several | - | - | -
MVLACte: Transport of Mevalonate-Lactone | Mevalonate-Lactone [cytosol] → Mevalonate-Lactone [extracellular] | several | - | - | 11522061
TIGGLYtm: Transport of Tiglylglycine, Mitochondrial | Tiglyl Glycine [mitochondria] → Tiglyl Glycine [cytosol] | several | - | - | -
TIGGLYte: Transport of Tiglylglycine, Extracellular | Tiglyl Glycine [cytosol] → Tiglyl Glycine [extracellular] | several | - | - | -
3OHGLUTACtm: Transport of 3-Hydroxy-Glutarate, Mitochondrial | 3-Hydroxy-Glutarate [mitochondria] → 3-Hydroxy-Glutarate [cytosol] | several | - | - | 16573641, 18348873, 16111821
3OHGLUTACte: Transport of 3-Hydroxy-Glutarate, Extracellular | 3-Hydroxy-Glutarate [cytosol] → 3-Hydroxy-Glutarate [extracellular] | several | - | - | 16573641, 18348873, 16111821
GLUTCONtm: Transport of Glutaconate, Mitochondrial | Glutaconate [mitochondria] → Glutaconate [cytosol] | several | - | - | 15922108
GLUTCONte: Transport of Glutaconate, Extracellular | Glutaconate [cytosol] → Glutaconate [extracellular] | several | - | - | 15922108
3HIVActm: Transport of 3-Hydroxy-Isovalerate, Mitochondrial | 3-Hydroxyisovaleric Acid [mitochondria] → 3-Hydroxyisovaleric Acid [cytosol] | several | - | - | 4684367, 7116632
3HIVActe: Transport of 3-Hydroxy-Isovalerate, Extracellular | 3-Hydroxyisovaleric Acid [cytosol] → 3-Hydroxyisovaleric Acid [extracellular] | several | - | - | 4684367, 7116632
3HADPACtxc: Transport of 3-Hydroxy-Adipate, Peroxisomal | 3-Hydroxy-Adipate [peroxisome] → 3-Hydroxy-Adipate [cytosol] | several | - | - | 2739576
3HADPACte: Transport of 3-Hydroxy-Adipate, Extracellular | 3-Hydroxy-Adipate [cytosol] → 3-Hydroxy-Adipate [extracellular] | several | - | - | 2739576
3OHSEBACtxc: Transportof 3-Hydroxy-Sebacic Acid, Peroxisomal | 3-Hydroxy-Sebacic Acid [peroxisome] → 3-Hydroxy-Sebacic Acid [cytosol] | several | - | - | 8295400, 14708889, 1444166
3OHSEBACte: Transport of 3-Hydroxy-Sebacic Acid, Extracellular | 3-Hydroxy-Sebacic Acid [cytosol] → 3-Hydroxy-Sebacic Acid [extracellular] | several | 2.3.1.1 | - | 8295400, 14708889, 1444166
3OHSUBACtxc: Transport of 3-Hydoxy-Suberic Acid, Peroxisomal | 3-Hydoxy-Suberic Acid [peroxisome] → 3-Hydoxy-Suberic Acid [cytosol] | several | - | - | 2001377
3OHSUBACte: Transport of 3-Hydoxy-Suberic Acid, Extracellular | 3-Hydoxy-Suberic Acid [cytosol] → 3-Hydoxy-Suberic Acid [extracellular] | several | - | - | 2001377
5OHHEXAte: Transport of 5-Hydroxy-Hexanoate, Extracellular | 5-Hydroxyhexanoic Acid [cytosol] → 5-Hydroxyhexanoic Acid [extracellular] | several | 2.6.1.2 | - | 8371066
7OHOCTAte: Transport of 7-Hydroxy-Octanoate, Extracellular | 7-Hydroxy-Octanoate [cytosol] → 7-Hydroxy-Octanoate [extracellular] | several | - | - | 8799296, 2094705
ETHMALACte: Transport of Ethylmalonic Acid | Ethylmalonic Acid [cytosol] → Ethylmalonic Acid [extracellular] | several | - | - | 500826, 8283379, 22133302, 8725270
HEXGLYte: Transport of Hexanoyl-Glycine | Hexanoyl-Glycine [cytosol] → Hexanoyl-Glycine [extracellular] | several | - | - | 500826, 8283379, 22133302, 8725270
METHSUCCte: Transport of Methyl-Succinate | Methyl-Succinate [cytosol] → Methyl-Succinate [extracellular] | several | - | - | 8799296, 2094705
SUBGLYte: Transport of Suberyl-Glycine | Suberyl-Glycine [cytosol] → Suberyl-Glycine [extracellular] | several | - | - | 2775902, 947635
4OHBUTtmc: Transport of 4-Hydroxy-Butyrate, Mitochondrial | 4-Hydroxy-Butyrate [mitochondria] → 4-Hydroxy-Butyrate [cytosol] | several | - | - | 9553943, 3126356
4OHBUTtce: Transport of 4-Hydroxy-Butyrate, Extracellular | 4-Hydroxy-Butyrate [cytosol] → 4-Hydroxy-Butyrate [extracellular] | several | - | - | 9553943, 3126356
AK2LGCHOLABCt: 1-Alkyl 2-Acylglycerol 3-Phosphocholine Transport | 1-alkyl-2-lysoglycerol-3-phosphocholine [cytosol] + ATP [cytosol] + H2O [cytosol] → 1-alkyl-2-lysoglycerol-3-phosphocholine [extracellular] + ADP [cytosol] + H+ [cytosol] + Pi [cytosol] | several | 3.6.3.44, 3.6.3.1 | ENSCCRG00000003835 or ENSCCRG00000003856 or ENSCCRG00000011462 or ENSCCRG00000014816 or ENSCCRG00000015581 or ENSCCRG00000016258 or ENSCCRG00000016959 or ENSCCRG00000021525 or ENSCCRG00000027349 or ENSCCRG00000029754 or ENSCCRG00000030985 or ENSCCRG00000031378 or atp10a or ENSCCRG00000042368 | 9070263, 11355874, 25947375
PAFABCt: Transport of 1-Alkyl 2-Acteylglycerol 3-Phosphocholine | 2-acetyl-1-alkyl-sn-glycero-3-phosphocholine [cytosol] + ATP [cytosol] + H2O [cytosol] → 2-acetyl-1-alkyl-sn-glycero-3-phosphocholine [extracellular] + ADP [cytosol] + H+ [cytosol] + Pi [cytosol] | several | 3.6.3.44, 3.6.3.1 | ENSCCRG00000003835 or ENSCCRG00000003856 or ENSCCRG00000011462 or ENSCCRG00000014816 or ENSCCRG00000015581 or ENSCCRG00000016258 or ENSCCRG00000016959 or ENSCCRG00000021525 or ENSCCRG00000027349 or ENSCCRG00000029754 or ENSCCRG00000030985 or ENSCCRG00000031378 or atp10a or ENSCCRG00000042368 | 9070263, 11355874, 25947375
SPHMYLN_HsSECt: Transport of Sphingomyeline | SM pool [cytosol] → SM pool [extracellular] | several | - | - | -
DIGALSGALSIDEATPte: Extracellular Transport of Digalactosylceramidesulfate, Active Transport | ATP [cytosol] + digalactosylceramidesulfate [cytosol] + H2O [cytosol] → ADP [cytosol] + digalactosylceramidesulfate [extracellular] + H+ [cytosol] + Pi [cytosol] | several | 3.6.3.44 | ENSCCRG00000007572 or ENSCCRG00000051894 or ENSCCRG00000052287 | -
SPHMYLN_HsATPte: Extracellular Transport of Sphingomyeline, Active Transport | ATP [cytosol] + H2O [cytosol] + SM pool [cytosol] → ADP [cytosol] + H+ [cytosol] + Pi [cytosol] + SM pool [extracellular] | several | 3.6.3.44 | ENSCCRG00000007572 or ENSCCRG00000051894 or ENSCCRG00000052287 | -
2HYDOGte: Transport of 2-Hydroxy-Glutarate, Extracellular | 2-Hydroxy-Glutarate [cytosol] → 2-Hydroxy-Glutarate [extracellular] | several | - | - | 16573641
GLUTARte: Transport of Glutarate, Extracellular | Glutarate [cytosol] → Glutarate [extracellular] | several | - | - | -
THEXDDtm: Transport of 7Z, 10Z-Hexadecadienoic Acid into Cytosol | 7Z,10Z-Hexadecadienoic Acid [mitochondria] + H+ [inner mitochondria] → H+ [mitochondria] + 7Z,10Z-Hexadecadienoic Acid [cytosol] | several | - | ENSCCRG00000018267 | 20388489, 18628202, 11446442, 10428973
THEXDDte: Transport of 7Z, 10Z-Hexadecadienoic Acid into Extracellular Space | ATP [cytosol] + H2O [cytosol] + 7Z,10Z-Hexadecadienoic Acid [cytosol] → ADP [cytosol] + H+ [cytosol] + Pi [cytosol] + 7Z,10Z-Hexadecadienoic Acid [extracellular] | several | - | - | 24653705, 9831619, 5555776, 23104810
HEXDTRtm: Transport of 7, 10, 13-Hexadecatrienoic Acid into Cytosol | (Z,Z,Z)-7,10,13-Hexadecatrienoic Acid [mitochondria] + H+ [inner mitochondria] → H+ [mitochondria] + (Z,Z,Z)-7,10,13-Hexadecatrienoic Acid [cytosol] | several | - | ENSCCRG00000018267 | 20388489, 18628202, 11446442, 10428973
HEXDTRte: Transport of 7, 10, 13-Hexadecatrienoic Acid into Extracellular Space | ATP [cytosol] + H2O [cytosol] + (Z,Z,Z)-7,10,13-Hexadecatrienoic Acid [cytosol] → ADP [cytosol] + H+ [cytosol] + Pi [cytosol] + (Z,Z,Z)-7,10,13-Hexadecatrienoic Acid [extracellular] | several | - | - | 24653705, 9831619, 5555776, 23104810
HPDECEtm: Transport of Trans-Delta-2-Heptadecanoic Acid, Mitochondrial | Trans-Delta-2-Heptadecanoic Acid [mitochondria] + H+ [inner mitochondria] → H+ [mitochondria] + Trans-Delta-2-Heptadecanoic Acid [cytosol] | several | - | ENSCCRG00000018267 | 20388489, 18628202, 11446442, 10428973
HPDECEte: Transport of Trans-Delta-2-Heptadecanoic Acid, Extracellular | ATP [cytosol] + H2O [cytosol] + Trans-Delta-2-Heptadecanoic Acid [cytosol] → ADP [cytosol] + H+ [cytosol] + Pi [cytosol] + Trans-Delta-2-Heptadecanoic Acid [extracellular] | several | - | - | 24653705, 9831619, 5555776, 23104810
EIC21114TRte: Transport of Trans, Cis, Cis-2, 11, 14-Eicosatrienoic Acid | ATP [cytosol] + H2O [cytosol] + Trans,Cis,Cis-2,11,14-Eicosatrienoic Acid [cytosol] → ADP [cytosol] + H+ [cytosol] + Pi [cytosol] + Trans,Cis,Cis-2,11,14-Eicosatrienoic Acid [extracellular] | several | - | - | -
5EIPENCtm: Transport of 5, 8, 11, 14, 17-Eicosapentenoic Acid, Mitochondrial | 5,8,11,14,17-Eicosapentenoic Acid [mitochondria] + H+ [inner mitochondria] → H+ [mitochondria] + 5,8,11,14,17-Eicosapentenoic Acid [cytosol] | several | - | ENSCCRG00000018267 | 20388489, 18628202, 11446442, 10428973
5EIPENCte: Transport of 5, 8, 11, 14, 17-Eicosapentenoic Acid, Extracellular Space | ATP [cytosol] + H2O [cytosol] + 5,8,11,14,17-Eicosapentenoic Acid [cytosol] → ADP [cytosol] + H+ [cytosol] + Pi [cytosol] + 5,8,11,14,17-Eicosapentenoic Acid [extracellular] | several | - | - | 24653705, 9831619, 5555776, 23104810
ANDRSTNDNte: Transport of Androst-4-Ene-3, 17-Dione, Extracellular | 4-androstene-3,17-dione [cytosol] + ATP [cytosol] + H2O [cytosol] → ADP [cytosol] + H+ [cytosol] + Pi [cytosol] + 4-androstene-3,17-dione [extracellular] | several | - | ENSCCRG00000007572 | 15290871
CE2209te: Transport of 5Alpha-Androstane-3Alpha, 17Beta-Diol, Extracellular | 5alpha-androstane-3alpha,17beta-diol [cytosol] + ATP [cytosol] + H2O [cytosol] → ADP [cytosol] + H+ [cytosol] + Pi [cytosol] + 5alpha-androstane-3alpha,17beta-diol [extracellular] | several | - | ENSCCRG00000007572 | 15290871
C05301te: Transport of 2-Hydroxyestradiol-17Beta, Extracellular | 2-hydroxyestradiol-17beta [cytosol] + ATP [cytosol] + H2O [cytosol] → ADP [cytosol] + H+ [cytosol] + Pi [cytosol] + 2-hydroxyestradiol-17beta [extracellular] | several | - | ENSCCRG00000007572 | 15290871
C05299te: Transport of 2-Methoxyestrone, Extracellular | 2-methoxyestrone [cytosol] + ATP [cytosol] + H2O [cytosol] → ADP [cytosol] + H+ [cytosol] + Pi [cytosol] + 2-methoxyestrone [extracellular] | several | - | ENSCCRG00000007572 | 15290871
C05302te: Transport of 2-Methoxyestradiol-17Beta, Extracellular | 2-methoxyestradiol-17beta [cytosol] + ATP [cytosol] + H2O [cytosol] → ADP [cytosol] + H+ [cytosol] + Pi [cytosol] + 2-methoxyestradiol-17beta [extracellular] | several | - | ENSCCRG00000007572 | 15290871
CE5072te: Transport of 21-Hydroxyallopregnanolone, Extracellular | 21-hydroxyallopregnanolone [cytosol] + ATP [cytosol] + H2O [cytosol] → ADP [cytosol] + H+ [cytosol] + Pi [cytosol] + 21-hydroxyallopregnanolone [extracellular] | several | - | ENSCCRG00000007572 | 15290871
11DOCRTSLte: Transport of 11-Deoxycortisol, Extracellular | 11-deoxycortisol [cytosol] + ATP [cytosol] + H2O [cytosol] → ADP [cytosol] + H+ [cytosol] + Pi [cytosol] + 11-deoxycortisol [extracellular] | several | - | ENSCCRG00000007572 | 15290871
11DOCRTSTRNte: Transport of 11-Deoxycorticosterone, Extracellular | 11-deoxycorticosterone [cytosol] + ATP [cytosol] + H2O [cytosol] → ADP [cytosol] + H+ [cytosol] + Pi [cytosol] + 11-deoxycorticosterone [extracellular] | several | - | ENSCCRG00000007572 | 15290871
PRGNLONEte: Transport of Pregnenolone, Extracellular | ATP [cytosol] + H2O [cytosol] + pregnenolone [cytosol] → ADP [cytosol] + H+ [cytosol] + Pi [cytosol] + pregnenolone [extracellular] | several | - | ENSCCRG00000007572 | 15290871
CE2211te: Transport of Allopregnanolone, Extracellular | allopregnanolone [cytosol] + ATP [cytosol] + H2O [cytosol] → ADP [cytosol] + H+ [cytosol] + Pi [cytosol] + allopregnanolone [extracellular] | several | - | ENSCCRG00000007572 | 15290871
17AHPRGSTRNte: Transport of 17Alpha-Hydroxyprogesterone, Extracellular | 17alpha-hydroxyprogesterone [cytosol] + ATP [cytosol] + H2O [cytosol] → ADP [cytosol] + H+ [cytosol] + Pi [cytosol] + 17alpha-hydroxyprogesterone [extracellular] | several | - | ENSCCRG00000007572 | 15290871
17AHPRGNLONEte: Transport of 17Alpha-Hydroxypregnenolone, Extracellular | 17alpha-hydroxypregnenolone [cytosol] + ATP [cytosol] + H2O [cytosol] → ADP [cytosol] + H+ [cytosol] + Pi [cytosol] + 17alpha-hydroxypregnenolone [extracellular] | several | - | ENSCCRG00000007572 | 15290871
C03681te: Transport of 5Alpha-Pregnane-3, 20-Dione, Extracellular | 5alpha-pregnane-3,20-dione [cytosol] + ATP [cytosol] + H2O [cytosol] → ADP [cytosol] + H+ [cytosol] + Pi [cytosol] + 5alpha-pregnane-3,20-dione [extracellular] | several | - | ENSCCRG00000007572 | 15290871
PRGNLONESte: Transport of Pregnenolone Sulfate, Extracellular | ATP [cytosol] + H2O [cytosol] + pregnenolone sulfate [cytosol] → ADP [cytosol] + H+ [cytosol] + Pi [cytosol] + pregnenolone sulfate [extracellular] | several | - | ENSCCRG00000007572 | 15290871
CE1352te: Transport of 17Alpha-Hydroxypregnenolone Sulfate, Extracellular | 17alpha-hydroxypregnenolone sulfate [cytosol] + ATP [cytosol] + H2O [cytosol] → ADP [cytosol] + H+ [cytosol] + Pi [cytosol] + 17alpha-hydroxypregnenolone sulfate [extracellular] | several | - | ENSCCRG00000007572 | 15290871
CE2006te: Transport (ATP-Dependent) into Extracellular Space | 4-hydroxy-2-nonenal [cytosol] + ATP [cytosol] + H2O [cytosol] → ADP [cytosol] + H+ [cytosol] + Pi [cytosol] + 4-hydroxy-2-nonenal [extracellular] | several | 3.6.3.44 | ENSCCRG00000051894 or ENSCCRG00000052287 | 17121932
GLCRt1: Transport by Glut-5 Transporter into Extracellular Space | D-glucarate [extracellular] ⇌ D-glucarate [cytosol] | several | - | slc2a5 | 23084044
2HYOXPLCte: 2-Hydroxyphenylacetate Proton Symport, Cytosol | 2-hydroxyphenylacetate [cytosol] + H+ [cytosol] ⇌ H+ [extracellular] + 2-hydroxyphenylacetate [extracellular] | several | 3.6.3.44 | ENSCCRG00000005842 or ENSCCRG00000009823 or ENSCCRG00000048722 or ENSCCRG00000049165 or ENSCCRG00000049175 | 15686408
N8ASPMDte: N (8)-Acetylspermidinium Transport, Cytosol | N8-acetylspermidine [cytosol] ⇌ N8-acetylspermidine [extracellular] | several | - | ENSCCRG00000002237 or ENSCCRG00000002902 or LOC109053476 or LOC109113265 or ENSCCRG00000025087 or ENSCCRG00000043499 | 23851697
CE4890te2: Facilitated Diffusion Through Uniport Oct2 into Extracellular Space | N-methylsalsolinol [cytosol] ⇌ N-methylsalsolinol [extracellular] | several | - | ENSCCRG00000000900 or ENSCCRG00000030139 or ENSCCRG00000049518 | 17460754
CE4890te: Transport by Pmat Transporter into Extracellular Space | H+ [cytosol] + N-methylsalsolinol [cytosol] ⇌ H+ [extracellular] + N-methylsalsolinol [extracellular] | several | 3.6.3.44 | ENSCCRG00000029725 or slc29a4a or ENSCCRG00000038757 | 26376205
C09642te: Facilitated Diffusion Through Uniport Oct2 into Extracellular Space | salsolinol [cytosol] ⇌ salsolinol [extracellular] | several | 3.6.3.44 | ENSCCRG00000000900 or ENSCCRG00000030139 or ENSCCRG00000049518 | 17460754
2OBUTt: Transport by Monocarboxylate Transporter-2 into Extracellular Space | H+ [extracellular] + 2-oxobutyrate [extracellular] ⇌ 2-oxobutyrate [cytosol] + H+ [cytosol] | several | - | ENSCCRG00000010252 or ENSCCRG00000020028 or ENSCCRG00000035573 | 9786900
HMR_5348 | 2-oxobutyrate [cytosol] + H+ [cytosol] → 2-oxobutyrate [mitochondria] + H+ [mitochondria] | several | - | ENSCCRG00000005511 or ENSCCRG00000005842 or ENSCCRG00000009823 or ENSCCRG00000010252 or ENSCCRG00000015042 or ENSCCRG00000020028 or LOC109099446 or ENSCCRG00000022654 or LOC109094615 or ENSCCRG00000029249 or LOC109094632 or ENSCCRG00000035573 or ENSCCRG00000047728 or ENSCCRG00000048722 or ENSCCRG00000049165 or ENSCCRG00000049175 or ENSCCRG00000050035 or LOC109100183 or ENSCCRG00000052669 or LOC109049823 or ENSCCRG00000052692 | 12107270, 12739169, 12829793, 17245649, 18375207, 8476015, 8557697, 9786900
HMR_5349 | 2-oxobutyrate [mitochondria] + H+ [inner mitochondria] → 2-oxobutyrate [cytosol] + H+ [mitochondria] | several | - | ENSCCRG00000005511 or ENSCCRG00000005842 or ENSCCRG00000009823 or ENSCCRG00000010252 or ENSCCRG00000015042 or ENSCCRG00000020028 or LOC109099446 or ENSCCRG00000022654 or LOC109094615 or ENSCCRG00000029249 or LOC109094632 or ENSCCRG00000035573 or ENSCCRG00000047728 or ENSCCRG00000048722 or ENSCCRG00000049165 or ENSCCRG00000049175 or ENSCCRG00000050035 or LOC109100183 or ENSCCRG00000052669 or LOC109049823 or ENSCCRG00000052692 | 17603022, 6240978, 7876265
TYMte2: Tyraminium Proton Symport, Cytosol | H+ [cytosol] + tyramine [cytosol] ⇌ H+ [extracellular] + tyramine [extracellular] | several | 3.6.3.44 | ENSCCRG00000029725 or slc29a4a or ENSCCRG00000038757 | 16099839
TYMte: Tyraminium Transport, Cytosol | tyramine [cytosol] ⇌ tyramine [extracellular] | several | 3.6.3.44 | ENSCCRG00000000900 or ENSCCRG00000002237 or ENSCCRG00000002902 or LOC109053476 or LOC109113265 or ENSCCRG00000025087 or ENSCCRG00000030139 or ENSCCRG00000043499 or ENSCCRG00000049518 | 16722235
TRYPTAte: Tryptaminium Transport, Cytosol | H+ [cytosol] + tryptamine [cytosol] ⇌ H+ [extracellular] + tryptamine [extracellular] | several | - | ENSCCRG00000029725 or slc29a4a or ENSCCRG00000038757 | 16099839, 22396231
SELMETHte: Transport in via Sodium Symport into Extracellular Space | Na+ [extracellular] + selenomethionine [extracellular] → Na+ [cytosol] + selenomethionine [cytosol] | several | - | ((ENSCCRG00000029545 or ENSCCRG00000050108) and cltrn) or ((ENSCCRG00000029545 or ENSCCRG00000050108) and (ENSCCRG00000015131 or ENSCCRG00000015152)) or ENSCCRG00000002237 or ENSCCRG00000002902 or LOC109053476 or LOC109113265 or ENSCCRG00000025087 or ENSCCRG00000043499 or ENSCCRG00000045723 or ENSCCRG00000046753 | 2723818
SELMETHt2e: Assumed Passive Diffusion into Extracellular Space | selenomethionine [extracellular] ⇌ selenomethionine [cytosol] | several | - | - | -
CE7085te: Transport (ATP-Dependent) into Extracellular Space | 5(S)-HEPE [cytosol] + ATP [cytosol] + H2O [cytosol] → ADP [cytosol] + H+ [cytosol] + Pi [cytosol] + 5(S)-HEPE [extracellular] | several | - | LOC109055430 or ENSCCRG00000048306 or ENSCCRG00000051894 or ENSCCRG00000052287 | 18353444, 23945567
CE7096te: Transport (ATP-Dependent) into Extracellular Space | 5,15-DiHETE [cytosol] + ATP [cytosol] + H2O [cytosol] → ADP [cytosol] + H+ [cytosol] + Pi [cytosol] + 5,15-DiHETE [extracellular] | several | 3.6.3.44 | LOC109055430 or ENSCCRG00000048306 or ENSCCRG00000051894 or ENSCCRG00000052287 | 18353444, 23945567
CE4877te: Transport (ATP-Dependent) into Extracellular Space | 15-deoxy-prostaglandin J2 [cytosol] + ATP [cytosol] + H2O [cytosol] → ADP [cytosol] + H+ [cytosol] + Pi [cytosol] + 15-deoxy-prostaglandin J2 [extracellular] | several | - | LOC109055430 or ENSCCRG00000048306 or ENSCCRG00000051894 or ENSCCRG00000052287 | 12835412, 18353444
CE1447te: Transport (ATP-Dependent) into Extracellular Space | 11-dehydro-thromboxane B2 [cytosol] + ATP [cytosol] + H2O [cytosol] → ADP [cytosol] + H+ [cytosol] + Pi [cytosol] + 11-dehydro-thromboxane B2 [extracellular] | several | 3.6.3.44 | LOC109055430 or ENSCCRG00000048306 or ENSCCRG00000051894 or ENSCCRG00000052287 | 12835412, 18353444
CE2705t: Transport by Ent1/Ent2 into Extracellular Space | quinonoid dihydrobiopterin [extracellular] ⇌ quinonoid dihydrobiopterin [cytosol] | several | - | ENSCCRG00000004846 or ENSCCRG00000008406 or ENSCCRG00000010097 or ENSCCRG00000018277 or ENSCCRG00000019145 or ENSCCRG00000022905 or ENSCCRG00000031577 or ENSCCRG00000047472 | 20956085
SPHS1Pt2e: Export Mediated by ATP Binding Cassette (ABC) Transporters | ATP [cytosol] + H2O [cytosol] + sphingosine-1-phosphate [cytosol] → ADP [cytosol] + H+ [cytosol] + Pi [cytosol] + sphingosine-1-phosphate [extracellular] | several | 3.6.3.44 | ENSCCRG00000014816 or ENSCCRG00000015581 or ENSCCRG00000016258 or ENSCCRG00000016959 or ENSCCRG00000021525 or ENSCCRG00000051894 or ENSCCRG00000052287 | -
13DAMPPte: Facilitated Diffusion Through Uniport Octs Transporters into Extracellular Space | 1,3-diaminopropane [cytosol] ⇌ 1,3-diaminopropane [extracellular] | several | - | ENSCCRG00000000900 or ENSCCRG00000002237 or ENSCCRG00000002902 or LOC109053476 or LOC109113265 or ENSCCRG00000025087 or ENSCCRG00000030139 or ENSCCRG00000043499 or ENSCCRG00000049518 | 23458604, 21128598
34DHPHAte: (3, 4-Dihydroxyphenyl)Acetate (Dopac) Transport, Cytosol | 3,4-dihydroxyphenylacetate [cytosol] ⇌ 3,4-dihydroxyphenylacetate [extracellular] | several | - | ENSCCRG00000002237 or ENSCCRG00000002902 or LOC109053476 or ENSCCRG00000014998 or LOC109113265 or ENSCCRG00000025087 or ENSCCRG00000028957 or ENSCCRG00000043499 | 14737013
34DHOXMANDte: 3, 4-Dihydroxymandelate Transport, Cytosol | 3,4-dihydroxymandelate [cytosol] ⇌ 3,4-dihydroxymandelate [extracellular] | several | - | ENSCCRG00000002237 or ENSCCRG00000002902 or LOC109053476 or ENSCCRG00000014998 or LOC109113265 or ENSCCRG00000025087 or ENSCCRG00000028957 or ENSCCRG00000043499 | 14737013
CE6205te: 5-Methoxytryptophol Transport, Cytosol | 5-methoxytryptophol [cytosol] ⇌ 5-methoxytryptophol [extracellular] | several | - | ENSCCRG00000002237 or ENSCCRG00000002902 or LOC109053476 or ENSCCRG00000014998 or LOC109113265 or ENSCCRG00000025087 or ENSCCRG00000028957 or ENSCCRG00000043499 | 14737013
ISOBUTtm: Transport of Isobutyrylglycine into Cytosol | isobutyrylglycine [mitochondria] → isobutyrylglycine [cytosol] | several | - | - | 20836999
ISOBUTte: Transport of Isobutyrylglycine into Extracellular Space | isobutyrylglycine [cytosol] → isobutyrylglycine [extracellular] | several | 3.1.2.2 | - | 20836999
NACCYStm: Transport of N-Acetyl-L-Cysteine into Cytosol | N-acetyl-L-cysteine [mitochondria] ⇌ N-acetyl-L-cysteine [cytosol] | several | - | - | -
NACCYSte: Transport of N-Acetyl-L-Cysteine into Extracellular Space | N-acetyl-L-cysteine [cytosol] ⇌ N-acetyl-L-cysteine [extracellular] | several | - | - | -
T4HCINNMtm: Transport of Trans-4-Coumarate, Mitochondrial | 4-coumarate [mitochondria] ⇌ 4-coumarate [cytosol] | several | - | - | -
4HBZte: Transport of 4-Hydroxybenzoate, Extracellular Space | 4-hydroxybenzoate [cytosol] → 4-hydroxybenzoate [extracellular] | several | - | - | -
SUCSALtm: Transport of Succinic Semialdehyde, Mitochondrial | succinate semialdehyde [mitochondria] ⇌ succinate semialdehyde [cytosol] | several | - | - | -
SUCSALte: Transport of Succinic Semialdehyde, Extracellular Space | succinate semialdehyde [cytosol] ⇌ succinate semialdehyde [extracellular] | several | 3.1.2.2 | - | -
CE7081tr: Transport of 15(R)-HEPE, Endoplasmatic Reticulum, Active Transport | 15(R)-HEPE [endoplasmic reticulum] + ATP [endoplasmic reticulum] + H2O [endoplasmic reticulum] → 15(R)-HEPE [cytosol] + ADP [endoplasmic reticulum] + H+ [endoplasmic reticulum] + Pi [endoplasmic reticulum] | several | - | - | 24653705, 9831619, 5555776, 23104810
CE7081tm: Transport of 15(R)-HEPE, Extracellular Space, Active Transport | 15(R)-HEPE [cytosol] + ATP [cytosol] + H2O [cytosol] → ADP [cytosol] + H+ [cytosol] + Pi [cytosol] + 15(R)-HEPE [extracellular] | several | 3.1.2.2 | - | 24653705, 9831619, 5555776, 23104810
EGMEtr: Transport of Succinic Semialdehyde, Mitochondrial | ecgonine-methyl ester [endoplasmic reticulum] ⇌ ecgonine-methyl ester [cytosol] | several | - | - | -
EGMEte: Transport of Succinic Semialdehyde, Extracellular Space | ecgonine-methyl ester [cytosol] ⇌ ecgonine-methyl ester [extracellular] | several | - | - | -
12HARACHDtr: Transport of 12 Hydroxy Arachidonic Acid, Endoplasmatic Reticulum, Active Transport | 12-hydroxy-arachidonate [endoplasmic reticulum] + ATP [endoplasmic reticulum] + H2O [endoplasmic reticulum] → ADP [endoplasmic reticulum] + H+ [endoplasmic reticulum] + Pi [endoplasmic reticulum] + 12-hydroxy-arachidonate [cytosol] | several | - | - | 9831619, 5555776, 23104810
12HARACHDte: Transport of 12 Hydroxy Arachidonic Acid, Extracellular Space, Active Transport | ATP [cytosol] + H2O [cytosol] + 12-hydroxy-arachidonate [cytosol] → ADP [cytosol] + H+ [cytosol] + Pi [cytosol] + 12-hydroxy-arachidonate [extracellular] | several | - | - | 9831619, 5555776, 23104810
18HARACHDtr: Transport of 18 Hydroxy Arachidonic Acid, Endoplasmatic Reticulum, Active Transport | 18-hydroxy-arachidonate [endoplasmic reticulum] + ATP [endoplasmic reticulum] + H2O [endoplasmic reticulum] → ADP [endoplasmic reticulum] + H+ [endoplasmic reticulum] + Pi [endoplasmic reticulum] + 18-hydroxy-arachidonate [cytosol] | several | - | - | 9831619, 5555776, 23104810
18HARACHDte: Transport of 18 Hydroxy Arachidonic Acid, Extracellular Space, Active Transport | ATP [cytosol] + H2O [cytosol] + 18-hydroxy-arachidonate [cytosol] → ADP [cytosol] + H+ [cytosol] + Pi [cytosol] + 18-hydroxy-arachidonate [extracellular] | several | - | - | 9831619, 5555776, 23104810
SQLtr: Transport of Squalene, Endoplasmatic Reticulum, within Chylomicron | squalene [endoplasmic reticulum] → squalene [cytosol] | several | - | - | 10998465
SQLte: Transport of Squalene, Extracellular Space, within Chylomicron | squalene [cytosol] → squalene [extracellular] | several | - | - | 10998465
5G2OXPTtx: Transport of 5-Guanidino-2-Oxopentanoic Acid, Peroxisomal | 5-guanidino-2-oxopentanoate [peroxisome] ⇌ 5-guanidino-2-oxopentanoate [cytosol] | several | - | - | -
5G2OXPTte: Transport of 5-Guanidino-2-Oxopentanoic Acid, Extracellular | 5-guanidino-2-oxopentanoate [cytosol] ⇌ 5-guanidino-2-oxopentanoate [extracellular] | several | - | - | -
DHEAte: Transport of 3Beta-Hydroxyandrost-5-En-17-One | ATP [cytosol] + dehydroepiandrosterone [cytosol] + H2O [cytosol] → ADP [cytosol] + H+ [cytosol] + Pi [cytosol] + dehydroepiandrosterone [extracellular] | several | - | - | 15448171
EANDRSTRNtr: Transport of 16Alpha-Hydroxydehydroepiandrosterone, Endoplasmatic Reticulum | 16alpha-hydroxydehydroepiandrosterone [endoplasmic reticulum] + ATP [cytosol] + H2O [cytosol] → ADP [cytosol] + H+ [cytosol] + Pi [cytosol] + 16alpha-hydroxydehydroepiandrosterone [cytosol] | several | - | - | 15290871
EANDRSTRNte: Transport of 16Alpha-Hydroxydehydroepiandrosterone, Extracellular | ATP [cytosol] + H2O [cytosol] + 16alpha-hydroxydehydroepiandrosterone [cytosol] → ADP [cytosol] + H+ [cytosol] + Pi [cytosol] + 16alpha-hydroxydehydroepiandrosterone [extracellular] | several | - | ENSCCRG00000007572 | 15290871
ANDRSTANDRtr: Transport of 5Alpha-Androstane-3, 17-Dione, Endoplasmatic Reticulum | 5alpha-androstane-3,17-dione [endoplasmic reticulum] + ATP [cytosol] + H2O [cytosol] → 5alpha-androstane-3,17-dione [cytosol] + ADP [cytosol] + H+ [cytosol] + Pi [cytosol] | several | - | - | 15290871
ANDRSTANDRte: Transport of 5Alpha-Androstane-3, 17-Dione, Extracellular | 5alpha-androstane-3,17-dione [cytosol] + ATP [cytosol] + H2O [cytosol] → ADP [cytosol] + H+ [cytosol] + Pi [cytosol] + 5alpha-androstane-3,17-dione [extracellular] | several | - | ENSCCRG00000007572 | 15290871
ESTRONEte: Transport of Estrone, Extracellular | ATP [cytosol] + estrone [cytosol] + H2O [cytosol] → ADP [cytosol] + H+ [cytosol] + Pi [cytosol] + estrone [extracellular] | several | - | - | 15290871, 11105986
C05298te: Transport of 2-Hydroxyestrone, Extracellular | 2-hydroxyestrone [cytosol] + ATP [cytosol] + H2O [cytosol] → ADP [cytosol] + H+ [cytosol] + Pi [cytosol] + 2-hydroxyestrone [extracellular] | several | - | - | 15290871, 11105986
HC02020tr: Transport of Cholesterol-Ester-Palm, Endoplasmatic Reticulum, within Lipoproteins | cholesterol-ester-palm [endoplasmic reticulum] → cholesterol-ester-palm [cytosol] | several | - | - | 10998465
HC02020te: Transport of Cholesterol-Ester-Palm, Extracellular Space, within Lipoproteins | cholesterol-ester-palm [cytosol] → cholesterol-ester-palm [extracellular] | several | - | - | 10998465
XOL24OHtr: Transport of (24S)-24-Hydroxycholesterol, Endoplasmatic Reticulum, within Lipoproteins | 24-hydroxycholesterol [endoplasmic reticulum] → 24-hydroxycholesterol [cytosol] | several | - | - | 10998465
XOL24OHte: Transport of (24S)-24-Hydroxycholesterol, Extracellular Space, within Lipoproteins | 24-hydroxycholesterol [cytosol] → 24-hydroxycholesterol [extracellular] | several | - | - | 10998465
XOL25OHtr: Transport of 25-Hydroxycholesterol, Endoplasmatic Reticulum, within Lipoproteins | 25-hydroxycholesterol [endoplasmic reticulum] → 25-hydroxycholesterol [cytosol] | several | - | - | 10998465
XOL25OHte: Transport of 25-Hydroxycholesterol, Extracellular Space, within Lipoproteins | 25-hydroxycholesterol [cytosol] → 25-hydroxycholesterol [extracellular] | several | - | - | 10998465
DSMSTEROLtr: Transport of Desmosterol, Endoplasmatic Reticulum, within Lipoproteins | desmosterol [endoplasmic reticulum] → desmosterol [cytosol] | several | - | - | 10998465
DSMSTEROLte: Transport of Desmosterol, Extracellular Space, within Lipoproteins | desmosterol [cytosol] → desmosterol [extracellular] | several | - | - | 10998465
3ITYR_Lte: Transport of 3-Iodo-L-Tyrosine | 3-iodo-L-tyrosine [cytosol] + Na+ [extracellular] ⇌ Na+ [cytosol] + 3-iodo-L-tyrosine [extracellular] | several | - | - | -
35DIODTYRte: Transport of 3, 5-Diiodo-L-Tyrosine | 3,5-diiodo-L-tyrosine [cytosol] + Na+ [extracellular] ⇌ Na+ [cytosol] + 3,5-diiodo-L-tyrosine [extracellular] | several | - | - | -
13_CIS_RETNte: Transport of 13-Cis-Retinoate | 13-cis-retinoate [cytosol] ⇌ 13-cis-retinoate [extracellular] | several | - | - | -
CE1617te: Transport of 9-Cis-Retinoate | 9-cis-retinoate [cytosol] ⇌ 9-cis-retinoate [extracellular] | several | - | - | -
HC00460te: 2, 5-Dihydroxybenzoate Diffusion, Cytosol | 2,5-dihydroxybenzoate [cytosol] ⇌ 2,5-dihydroxybenzoate [extracellular] | several | - | - | -
FNA5MOXAMte: Formyl-N-Acetyl-5-Methoxykynurenamine Diffusion, Cytosol | formyl-N-acetyl-5-methoxykynurenamine [cytosol] ⇌ formyl-N-acetyl-5-methoxykynurenamine [extracellular] | several | - | - | -
CE5643te: Peroxynitrite Diffusion, Cytosol | peroxynitrite [cytosol] ⇌ peroxynitrite [extracellular] | several | - | - | 19267456
CE1401te: Transport of HomocysteineThiolactone | homocysteine-thiolactone [cytosol] ⇌ homocysteine-thiolactone [extracellular] | several | - | - | 22406444
GLUCYSte: Transport (ATP-Dependent) into Extracellular Space | ATP [cytosol] + gamma-glutamyl-cysteine [cytosol] + H2O [cytosol] → ADP [cytosol] + H+ [cytosol] + Pi [cytosol] + gamma-glutamyl-cysteine [extracellular] | several | - | - | 12897433
MELATNte: Melatonin Diffusion, Cytosol | melatonin [cytosol] → melatonin [extracellular] | several | - | - | 15649735
6HOXMELATNte: 6-Hydroxymelatonin Diffusion, Cytosol | 6-hydroxymelatonin [cytosol] → 6-hydroxymelatonin [extracellular] | several | - | - | -
C10164te: Assumed Passive Diffusion into Extracellular Space | picolinic acid [cytosol] ⇌ picolinic acid [extracellular] | several | - | - | -
C05767te: Assumed Passive Diffusion into Extracellular Space | uroporphyrin I [cytosol] ⇌ uroporphyrin I [extracellular] | several | - | - | -
PPBNGte: Assumed Passive Diffusion into Extracellular Space | porphobilinogen [cytosol] ⇌ porphobilinogen [extracellular] | several | - | - | -
12PPDRte: Assumed Passive Diffusion into Extracellular Space | propane-1,2-diol [cytosol] ⇌ propane-1,2-diol [extracellular] | several | - | - | -
AMETAMte: Assumed Passive Diffusion into Extracellular Space | S-adenosylmethioninamine [cytosol] ⇌ S-adenosylmethioninamine [extracellular] | several | - | - | 12031851
XYLULte: Assumed Passive Diffusion into Extracellular Space | L-xylulose [cytosol] ⇌ L-xylulose [extracellular] | several | - | - | -
XYLUDte: Assumed Passive Diffusion into Extracellular Space | D-xylulose [cytosol] ⇌ D-xylulose [extracellular] | several | - | - | -
GLCNte: Assumed Passive Diffusion into Extracellular Space | D-gluconic acid [cytosol] ⇌ D-gluconic acid [extracellular] | several | - | - | -
CE0737te: Assumed Passive Diffusion into Extracellular Space | malonic-dialdehyde [cytosol] ⇌ malonic-dialdehyde [extracellular] | several | - | - | 7132582
CH4Ste: Assumed Passive Diffusion into Extracellular Space | Methanethiol [cytosol] ⇌ Methanethiol [extracellular] | several | - | - | -
IM4ACte: Assumed Passive Diffusion into Extracellular Space | imidazole-4-acetate [extracellular] ⇌ imidazole-4-acetate [cytosol] | several | - | - | -
SPHGNte: Passive Diffusion into Extracellular Space | sphinganine [extracellular] ⇌ sphinganine [cytosol] | several | - | - | 16009329, 25133174
HMR_8737 | sphinganine [cytosol] ⇌ sphinganine [endoplasmic reticulum] | several | - | - | -
SPHGNtn: Sphinganine Intracellular Transport | sphinganine [cytosol] ⇌ sphinganine [nucleus] | several | - | - | -
SPHGNtg: Sphinganine Intracellular Transport | sphinganine [cytosol] ⇌ sphinganine [Golgi apparatus] | several | - | - | -
C13856te: Assumed Passive Diffusion into Extracellular Space | 2-arachidonoylglycerol [cytosol] ⇌ 2-arachidonoylglycerol [extracellular] | several | - | - | 16808043, 25817877
CE2049te: Transport (ATP-Dependent) into Extracellular Space | 12,13-hydroxyoctadec-9(z)-enoate [cytosol] + ATP [cytosol] + H2O [cytosol] → ADP [cytosol] + H+ [cytosol] + Pi [cytosol] + 12,13-hydroxyoctadec-9(z)-enoate [extracellular] | several | - | - | 9831619, 5555776, 23104810
CE2047te: Transport (ATP-Dependent) into Extracellular Space | 9,10-hydroxyoctadec-12(Z)-enoate [cytosol] + ATP [cytosol] + H2O [cytosol] → ADP [cytosol] + H+ [cytosol] + Pi [cytosol] + 9,10-hydroxyoctadec-12(Z)-enoate [extracellular] | several | - | - | 9831619, 5555776, 23104810
FDPte: Transport to Extracellular Space | fructose-1,6-bisphosphate [cytosol] ⇌ fructose-1,6-bisphosphate [extracellular] | several | - | - | -
COKEte: Transport of Cocaine | cocaine [extracellular] ⇌ cocaine [cytosol] | several | - | - | -
COKEtr: Transport of Cocaine, Endoplasmic Reticulum | cocaine [cytosol] ⇌ cocaine [endoplasmic reticulum] | several | - | - | -
5A2OPNTNtx: Transport of 5-Amino-2-Oxopentanoic Acid, Peroxisome | 5-amino-2-oxopentanoic acid [peroxisome] ⇌ 5-amino-2-oxopentanoic acid [cytosol] | several | - | - | -
5A2OPNTNte: Transport of 5-Amino-2-Oxopentanoic Acid, Extracellular | 5-amino-2-oxopentanoic acid [cytosol] ⇌ 5-amino-2-oxopentanoic acid [extracellular] | several | - | - | -
LANOSTtr: Transport of Lanosterol, Endoplasmic Reticulum | lanosterol [endoplasmic reticulum] → lanosterol [cytosol] | several | - | - | -
LANOSTte: Transport of Lanosterol | lanosterol [cytosol] → lanosterol [extracellular] | several | - | - | 10998465
DOPA4SFt: Dopamine 4-0-Sulfate Transport (Diffusion) | Dopamine 4-O-Sulphate [cytosol] → Dopamine 4-O-Sulphate [extracellular] | several | - | - | 23826355
DOPA4GLCURt: Dopamine 4-O-Glucuronide Transport | ATP [cytosol] + H2O [cytosol] + Dopamine-4-O-Glucuronide [cytosol] → ADP [cytosol] + H+ [cytosol] + Pi [cytosol] + Dopamine-4-O-Glucuronide [extracellular] | several | 3.6.3.44 | ENSCCRG00000051894 or ENSCCRG00000052287 | -
DOPA3GLCURt: Dopamine 3-O-Glucuronide Transport | ATP [cytosol] + H2O [cytosol] + Dopamine-3-O-Glucuronide [cytosol] → ADP [cytosol] + H+ [cytosol] + Pi [cytosol] + Dopamine-3-O-Glucuronide [extracellular] | several | 3.6.3.44 | ENSCCRG00000051894 or ENSCCRG00000052287 | 8640791